A KEGG organism pathway
Organism: Paraburkholderia caribensis (Prokaryotes > Bacteria > Betaproteobacteria > Paraburkholderia)
Derived from the reference map by orthology, which does not show that the pathway is active here.

Genes
  K788_0003706: DNA mismatch repair protein MutS [K03555]
  K788_0004874: DNA mismatch repair protein MutL [K03572]
  K788_0005667: ATP-dependent DNA helicase UvrD/PcrA [K03657; EC 5.6.2.4]
  K788_0005513: ATP-dependent DNA helicase UvrD/PcrA [K03657; EC 5.6.2.4]
  K788_0005947: Exodeoxyribonuclease VII large subunit [K03601; EC 3.1.11.6]
  K788_0000380: Exodeoxyribonuclease VII small subunit [K03602; EC 3.1.11.6]
  K788_0007491: Single-stranded-DNA-specific exonuclease RecJ [K07462; EC 3.1.-.-]
  K788_0003995: Single-stranded DNA-binding protein [K03111]
  K788_0006638: DNA polymerase III alpha subunit [K02337; EC 2.7.7.7]
  K788_0003540: DNA polymerase III beta subunit [K02338; EC 2.7.7.7]
  K788_0007949: DNA polymerase III subunits gamma and tau [K02343; EC 2.7.7.7]
  K788_0006908: DNA polymerase III, delta subunit [K02340; EC 2.7.7.7]
  K788_0004466: DNA polymerase III delta prime subunit [K02341; EC 2.7.7.7]
  K788_0003303: DNA polymerase III epsilon subunit [K02342; EC 2.7.7.7]
  K788_0005582: DNA polymerase III epsilon subunit [K02342; EC 2.7.7.7]
  K788_0008052: DNA polymerase III, chi subunit [K02339; EC 2.7.7.7]
  K788_0003772: DNA ligase [K01972; EC 6.5.1.2]
  K788_0006450: Methyl-directed repair DNA adenine methylase [K06223; EC 2.1.1.72]

Name of this pathway: Mismatch repair - Paraburkholderia caribensis
KEGG pathway bcai03430
Class: Genetic Information Processing > Replication and repair
